Metabolic network seed_Seed160488_1 of Pseudomonas putida (strain ATCC 47054 / DSM 6125 / CFBP 8728 / NCIMB 11950 / KT2440): one group of reactions.

- glutamate racemase (rxn00193): D-glutamate <=> L-glutamate [cytoplasm]. Genes: peg.727
- D-Ribulose-5-phosphate 3-epimerase (rxn01116): D-ribulose 5-phosphate <=> D-xylulose 5-phosphate [cytoplasm]. Genes: peg.411
- UDP-N-acetyl-D-glucosamine 2-epimerase (rxn00292): UDP + N-acetyl-D-mannosamine + H(+) <=> UDP-N-acetyl-alpha-D-glucosamine + H2O [cytoplasm]. Genes: peg.1796
- ADP-D-glycero-D-manno-heptose 6-epimerase (rxn03511): ADP-D-glycero-beta-D-manno-heptose <=> ADP-L-glycero-beta-D-manno-heptose [cytoplasm]
- (S)-3-Hydroxybutanoyl-CoA 3-epimerase (rxn02345): (3S)-3-hydroxybutanoyl-CoA <=> (3R)-3-hydroxybutanoyl-CoA [cytoplasm]. Genes: peg.2115 or peg.2027
- trans-4-Hydroxy-L-proline 2-epimerase (rxn02360): trans-4-hydroxy-L-proline <=> cis-4-hydroxy-D-proline [cytoplasm]. Genes: peg.1248
- dTDP-4-dehydro-6-deoxy-D-glucose 3,5-epimerase (rxn02000): dTDP-4-dehydro-beta-L-rhamnose <=> dTDP-4-dehydro-6-deoxy-alpha-D-glucose [cytoplasm]. Genes: peg.262 or peg.1768
- UDP-N-acetyl-D-glucosamine 4-epimerase (rxn00295): UDP-N-acetyl-alpha-D-galactosamine <=> UDP-N-acetyl-alpha-D-glucosamine [cytoplasm]. Genes: peg.1161 or peg.1788 or peg.3103 or peg.495
- UDP-N-acetyl-D-glucosamine 2-epimerase (rxn00297): UDP-N-acetyl-alpha-D-mannosamine <=> UDP-N-acetyl-alpha-D-glucosamine [cytoplasm]. Genes: peg.1796
- UDP-glucose 4-epimerase (rxn00214): UDP-alpha-D-galactose <=> UDP-alpha-D-glucose [cytoplasm]. Genes: peg.1161 or peg.1788 or peg.3103 or peg.495
- N-acetyl-D-glucosamine 2-epimerase (rxn00897): N-acetyl-D-mannosamine <=> N-acetyl-D-glucosamine [cytoplasm]. Genes: peg.1005
- alanine racemase (rxn00283): D-alanine <=> L-alanine [cytoplasm]. Genes: peg.3685 or peg.5200
- LL-2,6-Diaminoheptanedioate 2-epimerase (rxn01974): meso-2,6-diaminopimelate <=> (2S,6S)-2,6-diaminopimelate [cytoplasm]. Genes: peg.3750 or peg.5159

Group: Isomerases: racemases and epimerases (EC 5.1)
